# Propanoate metabolism - Spiroplasma chrysopicola
KEGG pathway scr00640
Organism: Spiroplasma chrysopicola (Prokaryotes > Bacteria > Mycoplasmatota > Spiroplasma)
Genes are placed on KEGG's reference pathway by orthology. The organism may not use every step.
Class: Metabolism > Carbohydrate metabolism

Reactions:
- Propanoyl phosphate <=> Propanoyl-CoA. Propanoyl-CoA + Orthophosphate <=> Propanoyl phosphate + CoA (R00921, EC 2.3.1.8). Catalysed by phosphate acetyltransferase: eutD (SCHRY_v1c07570).
- 2-Oxobutanoate <=> Propanoyl-CoA. 2-Oxobutanoate + CoA <=> Propanoyl-CoA + Formate (R06987, EC 2.3.1.54). Catalysed by formate C-acetyltransferase: pflD (SCHRY_v1c06690).
- Enzyme N6-(dihydrolipoyl)lysine => Enzyme N6-(lipoyl)lysine. Enzyme N6-(dihydrolipoyl)lysine + NAD+ <=> Enzyme N6-(lipoyl)lysine + NADH + H+ (R07618, EC 1.8.1.4). Catalysed by dihydrolipoyl dehydrogenase: pdhD (SCHRY_v1c02780).
- Propanoate <=> Propanoyl phosphate. ATP + Propanoate <=> ADP + Propanoyl phosphate (R01353, EC 2.7.2.1). Catalysed by acetate kinase: ackA (SCHRY_v1c07560).
- 2-Hydroxybutanoic acid <=> 2-Oxobutanoate. 2-Hydroxybutanoic acid + NAD+ <=> 2-Oxobutanoate + NADH + H+ (R01000, EC 1.1.1.27). Catalysed by L-lactate dehydrogenase: ldh (SCHRY_v1c03800).
- Hydroxyacetone => Propane-1,2-diol. Propane-1,2-diol + NAD+ <=> Hydroxyacetone + NADH + H+ (R10717, EC 1.1.1.6). Catalysed by glycerol dehydrogenase: gldA (SCHRY_v1c08470).
- (S)-Lactaldehyde <=> Methylglyoxal. (S)-Lactaldehyde + NAD+ <=> Methylglyoxal + NADH + H+ (R10715, EC 1.1.1.6). Catalysed by glycerol dehydrogenase: gldA.
